Ligases: forming carbon-nitrogen bonds (EC 6.3) in the metabolic network rhea_KORVE of Koribacter versatilis (strain Ellin345)

- pantoate--beta-alanine ligase (AMP-forming): diphosphate + AMP + H(+) + (R)-pantothenate <=> ATP + beta-alanine + (R)-pantoate [generic compartment 1]. Genes: Acid345_4743. EC 6.3.2.1
- UDP-N-acetylmuramate--L-alanine ligase: L-alanine + UDP-N-acetyl-alpha-D-muramate + ATP <=> ADP + H(+) + UDP-N-acetyl-alpha-D-muramoyl-L-alanine + phosphate [generic compartment 1]. Genes: Acid345_3628. EC 6.3.2.8
- phosphoribosylformylglycinamidine synthase: N(2)-formyl-N(1)-(5-phospho-beta-D-ribosyl)glycinamide + ATP + L-glutamine + H2O <=> ADP + 2-formamido-N(1)-(5-O-phospho-beta-D-ribosyl)acetamidine + H(+) + L-glutamate + phosphate [generic compartment 1]. Genes: Acid345_2235. EC 6.3.5.3
- glutaminyl-tRNA synthase (glutamine-hydrolyzing): L-glutamyl-tRNA(Gln) + ATP + L-glutamine + H2O <=> ADP + L-glutamate + L-Glutaminyl-tRNA(Gln) + phosphate [generic compartment 1]. Genes: Acid345_0501. EC 6.3.5.7
- 7-cyano-7-deazaguanine synthase: ADP + H(+) + 7-cyano-7-carbaguanine + phosphate + H2O <=> ATP + NH4(+) + 7-carboxy-7-carbaguanine [generic compartment 1]. Genes: Acid345_4644. EC 6.3.4.20
- CTP synthase (glutamine hydrolyzing): UTP + ATP + NH4(+) <=> CTP + ADP + 2 H(+) + phosphate [generic compartment 1]. Genes: Acid345_3670. EC 6.3.4.2
- CTP synthase (glutamine hydrolyzing): UTP + ATP + L-glutamine + H2O <=> CTP + ADP + 2 H(+) + L-glutamate + phosphate [generic compartment 1]. Genes: Acid345_3670. EC 6.3.4.2
- argininosuccinate synthase: diphosphate + AMP + Argininosuccinic acid <=> L-aspartate + ATP + L-citrulline [generic compartment 1]. Genes: Acid345_4158. EC 6.3.4.5
- UDP-N-acetylmuramoyl-L-alanine--D-glutamate ligase: ADP + UDP-N-acetyl-alpha-D-muramoyl-L-alanyl-D-glutamate + H(+) + phosphate <=> ATP + D-glutamate + UDP-N-acetyl-alpha-D-muramoyl-L-alanine [generic compartment 1]. Genes: Acid345_3631. EC 6.3.2.9
- adenylosuccinate synthase: IMP + GTP + L-aspartate + 2 H(+) <=> GDP + N6-(1,2-Dicarboxyethyl)-AMP + phosphate [generic compartment 1]. Genes: Acid345_3868. EC 6.3.4.4
- carbamoyl-phosphate synthase (glutamine-hydrolyzing): hydrogencarbonate + 2 ATP + L-glutamine + H2O <=> 2 ADP + carbamoyl phosphate + 2 H(+) + L-glutamate + phosphate [generic compartment 1]. Genes: Acid345_2197. EC 6.3.5.5, 6.3.4.16
- carbamoyl-phosphate synthase (ammonia): hydrogencarbonate + 2 ATP + NH4(+) <=> 2 ADP + carbamoyl phosphate + 2 H(+) + phosphate [generic compartment 1]. Genes: Acid345_2197. EC 6.3.4.16, 6.3.5.5
